Pentose and glucuronate interconversions - Halococcus dombrowskii
KEGG pathway hdo00040
Organism: Halococcus dombrowskii (Prokaryotes > Archaea > Methanobacteriota > Halococcus)
Genes are placed on KEGG's reference pathway by orthology. The organism may not use every step.
Class: Metabolism > Carbohydrate metabolism

## Reactions
* UDP-glucose <=> UDP-glucuronate. UDP-glucose + H2O + 2 NAD+ <=> UDP-glucuronate + 2 NADH + 2 H+ (R00286, EC 1.1.1.22). Catalysed by UDPglucose 6-dehydrogenase: MUK72_01510.
* 2-Dehydro-3-deoxy-D-xylonate => 2,5-Dioxopentanoate. 2-Dehydro-3-deoxy-D-xylonate <=> 2,5-Dioxopentanoate + H2O (R09186, EC 4.2.1.141). Catalysed by 2-dehydro-3-deoxy-D-arabinonate dehydratase: MUK72_12460.
* 2,5-Dioxopentanoate => 2-Oxoglutarate. 2,5-Dioxopentanoate + NADP+ + H2O <=> 2-Oxoglutarate + NADPH + H+ (R00264, EC 1.2.1.26). Catalysed by 2,5-dioxopentanoate dehydrogenase: MUK72_12455, MUK72_14820.
* D-Xylose => D-Xylono-1,4-lactone. D-Xylose + NADP+ <=> D-Xylono-1,4-lactone + NADPH + H+ (R12643, EC 1.1.1.424). Catalysed by D-xylose 1-dehydrogenase (NADP+, D-xylono-1,4-lactone-forming): MUK72_10720.
* 4-Deoxy-L-threo-hex-4-enopyranuronate <=> 5-Dehydro-4-deoxy-D-glucuronate (R13196, EC 4.2.99.25). Catalysed by unsaturated pyranuronate lyase: MUK72_12720, MUK72_16385.
